DNA replication in Muntiacus reevesi

Class: Genetic information processing. Proteins placed by automatic annotation (unreviewed entries).

Member: ribonucleoside-diphosphate reductase (EC 1.17.4.1). Genes: FD755_017589 (A0A5N3XDK8)
  a 2'-deoxyribonucleoside 5'-diphosphate + [thioredoxin]-disulfide + H2O = a ribonucleoside 5'-diphosphate + [thioredoxin]-dithiol [RHEA:23252]
